Organism: Homo sapiens

Components:
NPB (Neuropeptide B, UniProt Q8NG41)
DLL3 (Delta-like protein 3, UniProt Q9NYJ7)
PDP2 ([Pyruvate dehydrogenase [acetyl-transferring]]-phosphatase 2, mitochondrial, UniProt Q9P2J9)

hu.MAP: huMAP3_09783.1
Evidence: machine learning method evidence used in automatic assertion (ECO:0008004)

Complex: Predicted complex DLL3-NPB-PDP2
Complex Portal accession: CPX-13431